Organism: Actinokineospora iranica. Proteins placed by automatic annotation (unreviewed entries).

Member: thymidylate synthase (FAD) (EC 2.1.1.148). Genes: thyX (SAMN05216174_101941, A0A1G6KIQ6)
  dUMP + (6R)-5,10-methylene-5,6,7,8-tetrahydrofolate + NADPH + H(+) = dTMP + (6S)-5,6,7,8-tetrahydrofolate + NADP(+) [RHEA:29043]

Pathway: dTTP biosynthesis (pyrimidine metabolism) in Actinokineospora iranica.
